Organism: Lolium perenne
Source: MapMan bin assignment (PLAZA 5.0)

Component NUF2 (1):
V3.Lp_chr7_0.1G7882

Component SPC25 (3):
V3.Lp_chr1_0G860, V3.Lp_chr1_0G868, V3.Lp_chr3_0G26248

Component MUN/SPC24 (2):
V3.Lp_scaffold_3164G8, V3.Lp_chr4_0G20926

MapMan bin: Cell cycle organisation > mitosis and meiosis > chromosome segregation > kinetochore proteins > NDC80 outer kinetochore complex
Identifier: 13.3.2.3.2
Parent bin: Cell cycle organisation > mitosis and meiosis > chromosome segregation > kinetochore proteins
Child terms with annotated genes: Cell cycle organisation > mitosis and meiosis > chromosome segregation > kinetochore proteins > NDC80 outer kinetochore complex > component NUF2 (1); Cell cycle organisation > mitosis and meiosis > chromosome segregation > kinetochore proteins > NDC80 outer kinetochore complex > component SPC25 (3); Cell cycle organisation > mitosis and meiosis > chromosome segregation > kinetochore proteins > NDC80 outer kinetochore complex > component MUN/SPC24 (2)
